L-proline biosynthesis in Eptatretus burgeri

Class: Amino-acid biosynthesis. Proteins placed by automatic annotation (unreviewed entries).

Sub-pathway: L-glutamate 5-semialdehyde from L-glutamate
Step 2 of 2: glutamate-5-semialdehyde dehydrogenase (EC 1.2.1.41); glutamate 5-kinase (EC 2.7.2.11). Genes: ENSEBUG00000000651.1 (A0A8C4N0B4)
  L-glutamate 5-semialdehyde + phosphate + NADP(+) = L-glutamyl 5-phosphate + NADPH + H(+) [RHEA:19541]
  L-glutamate + ATP = L-glutamyl 5-phosphate + ADP [RHEA:14877]

Sub-pathway: L-proline from L-glutamate 5-semialdehyde
Step 1 of 1: pyrroline-5-carboxylate reductase (EC 1.5.1.2). Genes: ENSEBUG00000001276.1 (A0A8C4N4D3), ENSEBUG00000003422.1 (A0A8C4ND47)
  L-proline + NADP(+) = (S)-1-pyrroline-5-carboxylate + NADPH + 2 H(+) [RHEA:14109]
  L-proline + NAD(+) = (S)-1-pyrroline-5-carboxylate + NADH + 2 H(+) [RHEA:14105]
